Redox homeostasis > thiol-based redox regulation > peroxiredoxin activities > atypical 2-Cys peroxiredoxin (PrxQ)
Vanilla planifolia, MapMan bin assignment (PLAZA 5.0)

Identifier: 10.4.2.2
Parent bin: Redox homeostasis > thiol-based redox regulation > peroxiredoxin activities

Genes assigned to this bin (1):
- HPP92_019114
